A KEGG organism pathway
Organism: Mesocricetus auratus (golden hamster) (Eukaryotes > Animals > Mammals > Rodents)
Derived from the reference map by orthology, which does not show that the pathway is active here.

Interactions and regulation (reference wiring, genes placed by orthology)
Key: -> activation, -| inhibition, => induced expression, =| repressed expression, --- binding, -+- dissociation, ..> indirect effect, -/- lost interaction, ... state change.
Tnf -> Tnfrsf1a
Tnfrsf1a -> Tradd
Tnfrsf1a -+- Bag4
Traf2/Traf5 -> Map3k7; Map3k14; Birc2/110339912 [BIRC2_3]
Birc2/110339912 [BIRC2_3] ubiquitinates Ripk1
Ripk1 -> Ikbkg
Map3k7 phosphorylates Map2k4/Map2k7, Map2k3/Map2k6 and Ikbkb
Map2k3/Map2k6 phosphorylates Mapk14 group (Mapk14, Mapk13, Mapk11, Mapk12)
Mapk14 group -> Cebpb
Mapk14 group ..> Rps6ka5/Rps6ka4
Rps6ka5/Rps6ka4 -> Creb1 group (Creb1, Creb3l3, Creb3l4, Creb3, Creb3l1, Creb3l2, Atf2, Atf4, Creb5, Atf6b)
Map2k4/Map2k7 phosphorylates Mapk8/Mapk9/Mapk10
Mapk8/Mapk9/Mapk10 ..> Jun/Fos
Mapk8/Mapk9/Mapk10 -> Itch (phosphorylation)
Itch -| Cflar
Cflar -| Casp8
Casp8 -> Casp7; Casp3
Ikbkb phosphorylates Nfkbia
Nfkbia -+- Rela/Nfkb1
Rela/Nfkb1 => Cflar
Map3k14 phosphorylates Chuk
Map3k5 -> Map2k4/Map2k7
Map3k8 -> Map2k4/Map2k7
Map3k8 phosphorylates Map2k1
Map2k1 phosphorylates Mapk1/Mapk3
Mapk1/Mapk3 ..> Rps6ka5/Rps6ka4
Ripk1 --- Ripk3
Ripk3 phosphorylates Mlkl
Mlkl -> Pgam5
Ripk1 -> Fadd (phosphorylation)
Fadd -> Casp8
Pgam5 -> Dnm1l (dephosphorylation)
Tnf/Lta -> Tnfrsf1b
Tnfrsf1b -> Traf2; Dab2ip
Tnfrsf1b -> Irf1 (indirect effect)
Traf2 -> Pik3cb group (Pik3cb, Pik3cd, Pik3ca, Pik3r2, Pik3r1, 101831400 [PIK3R1_2_3]); Map3k14; Birc2/110339912 [BIRC2_3]
Map3k14 phosphorylates Ikbkg/Ikbkb/Chuk
Ikbkg/Ikbkb/Chuk phosphorylates Nfkbia
Pik3cb group ..> Akt1/Akt3/Akt2 (phosphorylation)
Birc2/110339912 [BIRC2_3] -> Ripk1
Ripk1 -> Map2k3
Map2k3 phosphorylates Mapk14 group
Dab2ip ..> Mapk8/Mapk9/Mapk10
Mapk8/Mapk9/Mapk10 phosphorylates Jun
Irf1 => Ifnb1

Genes
Pik3cb (101823280): phosphatidylinositol 4,5-bisphosphate 3-kinase catalytic subunit beta isoform [K00922; EC 2.7.1.153]
Pik3cd (101828739): phosphatidylinositol 4,5-bisphosphate 3-kinase catalytic subunit delta isoform isoform X4 [K00922; EC 2.7.1.153]
Pik3ca (101843471): phosphatidylinositol 4,5-bisphosphate 3-kinase catalytic subunit alpha isoform [K00922; EC 2.7.1.153]
101834647: stromelysin-1 isoform X1 [K01394; EC 3.4.24.17]
Mmp9 (101823596): matrix metalloproteinase-9 [K01403; EC 3.4.24.35]
Casp3 (101828960): caspase-3 [K02187; EC 3.4.22.56]
Fadd (101839512): FAS-associated death domain protein [K02373]
Nfkb1 (101839499): nuclear factor NF-kappa-B p105 subunit isoform X1 [K02580]
Pik3r2 (101829045): phosphatidylinositol 3-kinase regulatory subunit beta isoform X2 [K02649]
101831400: phosphatidylinositol 3-kinase regulatory subunit gamma isoform X1 [K02649]
Pik3r1 (101835039): phosphatidylinositol 3-kinase regulatory subunit alpha isoform X1 [K02649]
Ripk1 (101835042): receptor-interacting serine/threonine-protein kinase 1 isoform X1 [K02861; EC 2.7.11.1]
Tnf (101843732): tumor necrosis factor [K03156]
Tnfrsf1a (101840696): tumor necrosis factor receptor superfamily member 1A [K03158]
Tradd (101844833): tumor necrosis factor receptor type 1-associated DEATH domain protein [K03171]
Traf1 (101825347): TNF receptor-associated factor 1 [K03172]
Traf2 (101823322): TNF receptor-associated factor 2 isoform X3 [K03173; EC 2.3.2.27]
Traf3 (101831388): TNF receptor-associated factor 3 isoform X1 [K03174]
Map2k1 (101831139): dual specificity mitogen-activated protein kinase kinase 1 isoform X1 [K04368; EC 2.7.12.2]
Mapk1 (101825943): mitogen-activated protein kinase 1 [K04371; EC 2.7.11.24]
Mapk3 (101841668): LOW QUALITY PROTEIN: mitogen-activated protein kinase 3 [K04371; EC 2.7.11.24]
Atf4 (101834246): cyclic AMP-dependent transcription factor ATF-4 [K04374]
Fos (101831721): proto-oncogene c-Fos [K04379]
Fas (101823945): tumor necrosis factor receptor superfamily member 6 isoform X1 [K04390]
Casp7 (101825089): caspase-7 [K04397; EC 3.4.22.60]
Casp8 (101825474): caspase-8 isoform X1 [K04398; EC 3.4.22.61]
Tab1 (101832517): TGF-beta-activated kinase 1 and MAP3K7-binding protein 1 [K04403]
Tab2 (101844616): TGF-beta-activated kinase 1 and MAP3K7-binding protein 2 isoform X1 [K04404]
Map3k8 (101833636): mitogen-activated protein kinase kinase kinase 8 [K04415; EC 2.7.11.25]
Map3k5 (101833650): mitogen-activated protein kinase kinase kinase 5 [K04426; EC 2.7.11.25]
Map3k7 (101822685): mitogen-activated protein kinase kinase kinase 7 isoform X1 [K04427; EC 2.7.11.25]
Map2k4 (101823794): dual specificity mitogen-activated protein kinase kinase 4 isoform X3 [K04430; EC 2.7.12.2]
Map2k7 (101838095): dual specificity mitogen-activated protein kinase kinase 7 isoform X1 [K04431; EC 2.7.12.2]
Map2k3 (101838194): dual specificity mitogen-activated protein kinase kinase 3 isoform X1 [K04432; EC 2.7.12.2]
Map2k6 (101833237): dual specificity mitogen-activated protein kinase kinase 6 isoform X1 [K04433; EC 2.7.12.2]
Mapk8 (101827071): mitogen-activated protein kinase 8 isoform X1 [K04440; EC 2.7.11.24]
Mapk9 (101832187): mitogen-activated protein kinase 9 isoform X1 [K04440; EC 2.7.11.24]
Mapk10 (101841730): mitogen-activated protein kinase 10 isoform X1 [K04440; EC 2.7.11.24]
Mapk14 (101824303): mitogen-activated protein kinase 14 isoform X1 [K04441; EC 2.7.11.24]
Mapk13 (101824910): mitogen-activated protein kinase 13 [K04441; EC 2.7.11.24]
Mapk11 (101826592): mitogen-activated protein kinase 11 isoform X1 [K04441; EC 2.7.11.24]
Mapk12 (101833914): mitogen-activated protein kinase 12 [K04441; EC 2.7.11.24]
Rps6ka5 (101828440): ribosomal protein S6 kinase alpha-5 isoform X1 [K04445; EC 2.7.11.1]
Jun (101829259): transcription factor AP-1 [K04448]
Atf2 (101836768): cyclic AMP-dependent transcription factor ATF-2 isoform X1 [K04450]
Akt1 (101825464): RAC-alpha serine/threonine-protein kinase [K04456; EC 2.7.11.1]
Akt3 (101840296): RAC-gamma serine/threonine-protein kinase [K04456; EC 2.7.11.1]
Akt2 (101842312): RAC-beta serine/threonine-protein kinase isoform X1 [K04456; EC 2.7.11.1]
Map3k14 (101825130): mitogen-activated protein kinase kinase kinase 14 [K04466; EC 2.7.11.25]
Chuk (101837015): inhibitor of nuclear factor kappa-B kinase subunit alpha isoform X1 [K04467; EC 2.7.11.10]
Il1b (101839008): interleukin-1 beta [K04519]
Socs3 (101827580): suppressor of cytokine signaling 3 [K04696]
Cflar (101825734): CASP8 and FADD-like apoptosis regulator isoform X1 [K04724]
Xiap (101824803): E3 ubiquitin-protein ligase XIAP [K04725; EC 2.3.2.27]
Nfkbia (101835014): NF-kappa-B inhibitor alpha [K04734]
Rela (101831177): transcription factor p65 isoform X1 [K04735]
Tnfrsf1b (101840577): tumor necrosis factor receptor superfamily member 1B [K05141]
Il18r1 (101826717): interleukin-18 receptor 1 isoform X1 [K05173]
Il6 (101839443): interleukin-6 [K05405]
Ifnb1 (121144026): interferon beta [K05415]
Lif (101835671): leukemia inhibitory factor isoform X1 [K05419]
Csf2 (101841789): granulocyte-macrophage colony-stimulating factor [K05427]
Il15 (101827775): interleukin-15 [K05433]
Vegfd (101823025): vascular endothelial growth factor D isoform X3 [K05449]
Vegfc (101828877): vascular endothelial growth factor C isoform X1 [K05449]
Csf1 (101826376): macrophage colony-stimulating factor 1 isoform X1 [K05453]
Lta (101843451): lymphotoxin-alpha [K05468]
101827575: C-X-C motif chemokine 2-like [K05505]
101834882: C-X-C motif chemokine 2 [K05505]
121140874: growth-regulated alpha protein [K05505]
101835923: alveolar macrophage chemotactic factor [K05506]
Cx3cl1 (101827778): fractalkine isoform X2 [K05508]
Itch (101830914): E3 ubiquitin-protein ligase Itchy homolog [K05632; EC 2.3.2.26]
Creb1 (101838929): cyclic AMP-responsive element-binding protein 1 [K05870]
Jag1 (101836967): protein jagged-1 [K06052]
Adam17 (101828493): disintegrin and metalloproteinase domain-containing protein 17 isoform X1 [K06059; EC 3.4.24.86]
Icam1 (101843694): intercellular adhesion molecule 1 isoform X2 [K06490]
Sele (101827491): E-selectin [K06494]
Vcam1 (101830979): vascular cell adhesion protein 1 [K06527]
Ikbkb (101834429): inhibitor of nuclear factor kappa-B kinase subunit beta isoform X2 [K07209; EC 2.7.11.10]
Ikbkg (101824046): NF-kappa-B essential modulator isoform X1 [K07210]
Mmp14 (101828511): matrix metalloproteinase-14 [K07763; EC 3.4.24.80]
Cyld (101837449): LOW QUALITY PROTEIN: ubiquitin carboxyl-terminal hydrolase CYLD [K08601; EC 3.4.19.12]
Ripk3 (101841763): LOW QUALITY PROTEIN: receptor-interacting serine/threonine-protein kinase 3 [K08847; EC 2.7.11.1]
Mlkl (101837152): mixed lineage kinase domain-like protein [K08849; EC 2.7.11.1]
Junb (101836860): transcription factor jun-B [K09028]
Creb5 (101844837): cyclic AMP-responsive element-binding protein 5 isoform X2 [K09047]
Creb3l3 (101823321): cyclic AMP-responsive element-binding protein 3-like protein 3 isoform X2 [K09048]
Creb3l4 (101826865): cyclic AMP-responsive element-binding protein 3-like protein 4 isoform X1 [K09048]
Creb3 (101834652): cyclic AMP-responsive element-binding protein 3 isoform X1 [K09048]
Creb3l1 (101837749): cyclic AMP-responsive element-binding protein 3-like protein 1 [K09048]
Creb3l2 (101844692): cyclic AMP-responsive element-binding protein 3-like protein 2 isoform X2 [K09048]
Atf6b (101831726): cyclic AMP-dependent transcription factor ATF-6 beta isoform X1 [K09049]
Bcl3 (101825538): LOW QUALITY PROTEIN: B-cell lymphoma 3 protein [K09258]
Irf1 (101842858): interferon regulatory factor 1 [K09444]
Bag4 (101843735): BAG family molecular chaperone regulator 4 isoform X2 [K09558]
Traf5 (101838615): LOW QUALITY PROTEIN: TNF receptor-associated factor 5 [K09849]
Cebpb (121134467): CCAAT/enhancer-binding protein beta [K10048]
Nod2 (101838071): nucleotide-binding oligomerization domain-containing protein 2 isoform X1 [K10165]
Tnfaip3 (101834866): tumor necrosis factor alpha-induced protein 3 isoform X1 [K11859; EC 3.4.19.12]
Ptgs2 (101823908): prostaglandin G/H synthase 2 [K11987; EC 1.14.99.1]
Ccl5 (101832468): C-C motif chemokine 5 [K12499]
Cxcl10 (101833485): C-X-C motif chemokine 10 precursor [K12671]
Tab3 (101826555): TAK1-binding protein 3 [K12793]
101838866: C-C motif chemokine 12 [K14624]
101839392: C-C motif chemokine 2 [K14624]
Ccl20 (101834223): C-C motif chemokine 20 precursor [K14625]
Pgam5 (101841936): serine/threonine-protein phosphatase PGAM5, mitochondrial isoform X1 [K15637; EC 3.1.3.16]
Birc2 (101835694): baculoviral IAP repeat-containing protein 2 [K16060]
110339912: baculoviral IAP repeat-containing protein 3 isoform X1 [K16060]
Edn1 (101823078): endothelin-1 [K16366]
Rps6ka4 (101837823): ribosomal protein S6 kinase alpha-4 isoform X1 [K16510; EC 2.7.11.1]
Dnm1l (101834474): dynamin-1-like protein isoform X1 [K17065; EC 3.6.5.5]
Dab2ip (101834130): disabled homolog 2-interacting protein [K19901]
Frmd8 (101827277): FERM domain-containing protein 8 [K23972]

Name of this pathway: TNF signaling pathway - Mesocricetus auratus (golden hamster)
KEGG pathway maua04668
Class: Environmental Information Processing > Signal transduction
